Organism: Neomicrococcus aestuarii. Proteins placed by automatic annotation (unreviewed entries).

Sub-pathway: 1-deoxy-D-xylulose 5-phosphate from D-glyceraldehyde 3-phosphate and pyruvate
Step 1 of 1: 1-deoxy-D-xylulose-5-phosphate synthase (EC 2.2.1.7). Genes: dxs (BHE16_00705, A0A1L2ZK67)
  D-glyceraldehyde 3-phosphate + pyruvate + H(+) = 1-deoxy-D-xylulose 5-phosphate + CO2 [RHEA:12605]

Pathway: 1-deoxy-D-xylulose 5-phosphate biosynthesis (metabolic intermediate biosynthesis) in Neomicrococcus aestuarii.
